One subsystem of 9541 (GEMsforTrophicLevels), a genome-scale metabolic model of Macaca fascicularis: 57 reactions and 3 genes.

- CoA + O-acetylcarnitine <-> acetyl-CoA + L-carnitine in the cytosol. HMR_2591 (EC 2.3.1.21), encoded by CPT1B or CPT1A or CPT1C. PMID 14598172, 2351134, 6361812, 8132483.
- butyryl-CoA + L-carnitine <-> CoA + O-butanoylcarnitine in the cytosol. HMR_0159 (EC 2.3.1.21), encoded by CPT1B or CPT1A or CPT1C. PMID 12133002, 4475632, 5810070.
- CoA + O-propanoylcarnitine <-> L-carnitine + propanoyl-CoA in the cytosol. HMR_2594 (EC 2.3.1.21), encoded by CPT1B or CPT1A or CPT1C. PMID 12133002, 4475632, 5810070.
- CoA + malonyl-carnitin <-> L-carnitine + malonyl-CoA in the cytosol. HMR_2599 (EC 2.3.1.21), encoded by CPT1B or CPT1A or CPT1C. PMID 1735445, 1988962, 2355017, 6361812, 7892212.
- CoA + dodecanoylcarnitine <-> lauroyl-CoA + L-carnitine in the cytosol. Carnitine O-Palmitoyltransferase (EC 2.3.1.21), encoded by CPT1B or CPT1A or CPT1C.
- CoA + tridecanoylcarnitine <-> L-carnitine + tridecanoyl-CoA in the cytosol. HMR_2605 (EC 2.3.1.21), encoded by CPT1B or CPT1A or CPT1C.
- CoA + tetradecanoylcarnitine <-> L-carnitine + myristoyl-CoA in the cytosol. Carnitine O-Palmitoyltransferase (EC 2.3.1.21), encoded by CPT1B or CPT1A or CPT1C.
- (9E)-tetradecenoyl-CoA + L-carnitine <-> CoA + tetradecenoylcarnitine(5) in the cytosol. Carnitine O-Palmitoyltransferase (EC 2.3.1.21), encoded by CPT1B or CPT1A or CPT1C.
- (7Z)-tetradecenoyl-CoA + L-carnitine <-> CoA + tetradecenoylcarnitine(7) in the cytosol. HMR_2614 (EC 2.3.1.21), encoded by CPT1B or CPT1A or CPT1C.
- 5-tetradecenoyl-CoA + L-carnitine <-> CoA + tetradecenoylcarnitine(9) in the cytosol. Carnitine O-Palmitoyltransferase (EC 2.3.1.21), encoded by CPT1B or CPT1A or CPT1C.
- CoA + pentadecanoylcarnitine <-> L-carnitine + pentadecanoyl-CoA in the cytosol. HMR_2623 (EC 2.3.1.21), encoded by CPT1B or CPT1A or CPT1C.
- CoA + L-palmitoylcarnitine <-> L-carnitine + palmitoyl-CoA in the cytosol. HMR_2626 (EC 2.3.1.21), encoded by CPT1B or CPT1A or CPT1C. PMID 1735445, 1988962, 2355017, 6361812, 7892212, 14517221, 9691089, 11790793, 14711372, 11356169, 9344464.
- 7-hexadecenoyl-CoA + L-carnitine <-> CoA + hexadecenoylcarnitine(9) in the cytosol. Carnitine O-Palmitoyltransferase (EC 2.3.1.21), encoded by CPT1B or CPT1A or CPT1C.
- CoA + palmitoleoyl-carnitine <-> L-carnitine + palmitoleoyl-CoA in the cytosol. HMR_2636 (EC 2.3.1.21), encoded by CPT1B or CPT1A or CPT1C. PMID 1735445, 1988962, 2355017, 6361812, 7892212.
- CoA + heptadecanoylcarnitine <-> heptadecanoyl-CoA + L-carnitine in the cytosol. HMR_2642 (EC 2.3.1.21), encoded by CPT1B or CPT1A or CPT1C.
- (10Z)-heptadecenoyl-CoA + L-carnitine <-> CoA + heptadecenoylcarnitine(7) in the cytosol. Carnitine O-Palmitoyltransferase (EC 2.3.1.21), encoded by CPT1B or CPT1A or CPT1C.
- 9-heptadecenoyl-CoA + L-carnitine <-> CoA + heptadecenoylcarnitine(8) in the cytosol. Carnitine O-Palmitoyltransferase (EC 2.3.1.21), encoded by CPT1B or CPT1A or CPT1C.
- CoA + stearoylcarnitine <-> L-carnitine + stearoyl-CoA in the cytosol. HMR_2654 (EC 2.3.1.21), encoded by CPT1B or CPT1A or CPT1C.
- (13Z)-octadecenoyl-CoA + L-carnitine <-> CoA + octadecenoylcarnitine(5) in the cytosol. Carnitine O-Palmitoyltransferase (EC 2.3.1.21), encoded by CPT1B or CPT1A or CPT1C.
- CoA + octadecenoylcarnitine(7) <-> cis-vaccenoyl-CoA + L-carnitine in the cytosol. HMR_2660 (EC 2.3.1.21), encoded by CPT1B or CPT1A or CPT1C.
- CoA + L-oleoylcarnitine <-> L-carnitine + oleoyl-CoA in the cytosol. HMR_2663 (EC 2.3.1.21), encoded by CPT1B or CPT1A or CPT1C. PMID 1735445, 1988962, 2355017, 6361812, 7892212.
- (9E)-octadecenoyl-CoA + L-carnitine <-> (9E)-octadecenoylcarnitine + CoA in the cytosol. Carnitine O-Palmitoyltransferase (EC 2.3.1.21), encoded by CPT1B or CPT1A or CPT1C.
- (7Z)-octadecenoyl-CoA + L-carnitine <-> CoA + octadecenoylcarnitine(11) in the cytosol. Carnitine O-Palmitoyltransferase (EC 2.3.1.21), encoded by CPT1B or CPT1A or CPT1C.
- (6Z,9Z)-octadecadienoyl-CoA + L-carnitine <-> (6Z,9Z)-octadecadienoylcarnitine + CoA in the cytosol. HMR_2672 (EC 2.3.1.21), encoded by CPT1B or CPT1A or CPT1C.
- CoA + nonadecanoylcarnitine <-> L-carnitine + nonadecanoyl-CoA in the cytosol. Carnitine O-Palmitoyltransferase (EC 2.3.1.21), encoded by CPT1B or CPT1A or CPT1C.
- CoA + eicosanoylcarnitine <-> eicosanoyl-CoA + L-carnitine in the cytosol. HMR_2678 (EC 2.3.1.21), encoded by CPT1B or CPT1A or CPT1C.
- (13Z)-eicosenoyl-CoA + L-carnitine <-> CoA + eicosenoylcarnitine(7) in the cytosol. Carnitine O-Palmitoyltransferase (EC 2.3.1.21), encoded by CPT1B or CPT1A or CPT1C.
- (11Z)-eicosenoyl-CoA + L-carnitine <-> CoA + eicosenoylcarnitine(9) in the cytosol. Carnitine O-Palmitoyltransferase (EC 2.3.1.21), encoded by CPT1B or CPT1A or CPT1C.
- 9-eicosenoyl-CoA + L-carnitine <-> CoA + eicosenoylcarnitine(11) in the cytosol. Carnitine O-Palmitoyltransferase (EC 2.3.1.21), encoded by CPT1B or CPT1A or CPT1C.
- (8Z,11Z)-eicosadienoyl-CoA + L-carnitine <-> (8Z,11Z)-eicosadienoylcarnitine + CoA in the cytosol. Carnitine O-Palmitoyltransferase (EC 2.3.1.21), encoded by CPT1B or CPT1A or CPT1C.
- (5Z,8Z,11Z)-eicosatrienoyl-CoA + L-carnitine <-> (5Z,8Z,11Z)-eicosatrienoylcarnitine + CoA in the cytosol. Carnitine O-Palmitoyltransferase (EC 2.3.1.21), encoded by CPT1B or CPT1A or CPT1C.
- CoA + heneicosanoylcarnitine <-> heneicosanoyl-CoA + L-carnitine in the cytosol. Carnitine O-Palmitoyltransferase (EC 2.3.1.21), encoded by CPT1B or CPT1A or CPT1C.
- CoA + docosanoylcarnitine <-> docosanoyl-CoA + L-carnitine in the cytosol. Carnitine O-Palmitoyltransferase (EC 2.3.1.21), encoded by CPT1B or CPT1A or CPT1C.
- (13Z)-docosenoyl-CoA + L-carnitine <-> CoA + docosenoylcarnitine in the cytosol. Carnitine O-Palmitoyltransferase (EC 2.3.1.21), encoded by CPT1B or CPT1A or CPT1C.
- (11Z)-docosenoyl-CoA + L-carnitine <-> CoA + docosenoylcarnitine(11) in the cytosol. Carnitine O-Palmitoyltransferase (EC 2.3.1.21), encoded by CPT1B or CPT1A or CPT1C.
- CoA + octadecatrienoylcarnitine <-> L-carnitine + linolenoyl-CoA in the cytosol. Carnitine O-Palmitoyltransferase (EC 2.3.1.21), encoded by CPT1B or CPT1A or CPT1C.
- (6Z,9Z,12Z,15Z)-octadecatetraenoyl-CoA + L-carnitine <-> (6Z,9Z,12Z,15Z)-octadecatetraenoylcarnitine + CoA in the cytosol. HMR_2714 (EC 2.3.1.21), encoded by CPT1B or CPT1A or CPT1C.
- (8Z,11Z,14Z,17Z)-eicosatetraenoyl-CoA + L-carnitine <-> (8Z,11Z,14Z,17Z)-eicosatetraenoylcarnitine + CoA in the cytosol. HMR_2717 (EC 2.3.1.21), encoded by CPT1B or CPT1A or CPT1C.
- (5Z,8Z,11Z,14Z,17Z)-eicosapentaenoyl-CoA + L-carnitine <-> (5Z,8Z,11Z,14Z,17Z)-eicosapentaenoylcarnitine + CoA in the cytosol. HMR_2720 (EC 2.3.1.21), encoded by CPT1B or CPT1A or CPT1C.
- (7Z,10Z,13Z,16Z,19Z)-docosapentaenoyl-CoA + L-carnitine <-> (7Z,10Z,13Z,16Z,19Z)-docosapentaenoylcarnitine + CoA in the cytosol. HMR_2726 (EC 2.3.1.21), encoded by CPT1B or CPT1A or CPT1C.
- (4Z,7Z,10Z,13Z,16Z,19Z)-docosahexaenoyl-CoA + L-carnitine <-> CoA + docosahexaenoylcarnitine in the cytosol. HMR_2730 (EC 2.3.1.21), encoded by CPT1B or CPT1A or CPT1C.
- (11Z,14Z,17Z)-eicosatrienoyl-CoA + L-carnitine <-> (11Z,14Z,17Z)-eicosatrienoylcarnitine + CoA in the cytosol. Carnitine O-Palmitoyltransferase (EC 2.3.1.21), encoded by CPT1B or CPT1A or CPT1C.
- 13,16,19-docosatrienoyl-CoA + L-carnitine <-> 13,16,19-docosatrienoylcarnitine + CoA in the cytosol. Carnitine O-Palmitoyltransferase (EC 2.3.1.21), encoded by CPT1B or CPT1A or CPT1C.
- 10,13,16,19-docosatetraenoyl-CoA + L-carnitine <-> 10,13,16,19-docosatetraenoylcarnitine + CoA in the cytosol. Carnitine O-Palmitoyltransferase (EC 2.3.1.21), encoded by CPT1B or CPT1A or CPT1C.
- CoA + linoleic-carnitine <-> L-carnitine + linoleoyl-CoA in the cytosol. HMR_2742 (EC 2.3.1.21), encoded by CPT1B or CPT1A or CPT1C. PMID 1735445, 1988962, 2355017, 6361812, 7892212.
- CoA + gamma-linolenoylcarnitine <-> gamma-linolenoyl-CoA + L-carnitine in the cytosol. HMR_2746 (EC 2.3.1.21), encoded by CPT1B or CPT1A or CPT1C.
- CoA + eicosatrienoylcarnitine <-> dihomo-gamma-linolenoyl-CoA + L-carnitine in the cytosol. HMR_2752 (EC 2.3.1.21), encoded by CPT1B or CPT1A or CPT1C.
- arachidonyl-carnitine + CoA <-> arachidonyl-CoA + L-carnitine in the cytosol. HMR_2755 (EC 2.3.1.21), encoded by CPT1B or CPT1A or CPT1C. PMID 1735445, 1988962, 2355017, 6361812, 7892212.
- (7Z,10Z,13Z,16Z)-docosatetraenoyl-CoA + L-carnitine <-> CoA + ocosatetraenoylcarnitine in the cytosol. HMR_2759 (EC 2.3.1.21), encoded by CPT1B or CPT1A or CPT1C.
- (4Z,7Z,10Z,13Z,16Z)-docosapentaenoyl-CoA + L-carnitine <-> (4Z,7Z,10Z,13Z,16Z)-docosapentaenoylcarnitine + CoA in the cytosol. HMR_2762 (EC 2.3.1.21), encoded by CPT1B or CPT1A or CPT1C.
- (11Z,14Z)-eicosadienoyl-CoA + L-carnitine <-> CoA + eicosadienoylcarnitine in the cytosol. Carnitine O-Palmitoyltransferase (EC 2.3.1.21), encoded by CPT1B or CPT1A or CPT1C.
- (13Z,16Z)-docosadienoyl-CoA + L-carnitine <-> (13Z,16Z)-docosadienoylcarnitine + CoA + H+ in the cytosol. Carnitine O-Palmitoyltransferase (EC 2.3.1.21), encoded by CPT1B or CPT1A or CPT1C.
- 10,13,16-docosatrienoyl-CoA + L-carnitine <-> 10,13,16-docosatrienoylcarnitine + CoA in the cytosol. Carnitine O-Palmitoyltransferase (EC 2.3.1.21), encoded by CPT1B or CPT1A or CPT1C.
- 12,15,18,21-tetracosatetraenoyl-CoA + L-carnitine <-> 12,15,18,21-tetracosatetraenoylcarnitine + CoA in the cytosol. HMR_2877 (EC 2.3.1.21), encoded by CPT1B or CPT1A or CPT1C.
- CoA + L-octanoylcarnitine <-> L-carnitine + octanoyl-CoA in the cytosol. HMR_3032 (EC 2.3.1.21), encoded by CPT1B or CPT1A or CPT1C. PMID 1735445, 1988962, 2355017, 6361812, 7892212.
- 4(R),8-dimethyl-nonanoyl-CoA + L-carnitine <-> 4,8-dimethylnonanoylcarnitine + CoA in the cytosol. HMR_3521, no gene assigned.
- 2(S),6-dimethyl-heptanoyl-CoA + L-carnitine <-> 2,6-dimethylheptanoyl-carnitine + CoA in the cytosol. HMR_8419, no gene assigned.

Subsystem: Carnitine shuttle (cytosolic)